# Lipid metabolism > glycerolipid biosynthesis > phosphatidylethanolamine > mitochondrial phosphatidylserine decarboxylation pathway > membrane juxtaposition-dependent route > MICOS complex > component Mic10

Organism: Brassica rapa
Source: MapMan bin assignment (PLAZA 5.0)

Genes assigned to this bin (4):
BraA07t31392Z, BraA07t30670Z, BraA08t34777Z, BraA07t29189Z

Identifier: 5.2.4.3.2.1.2
Parent bin: Lipid metabolism > glycerolipid biosynthesis > phosphatidylethanolamine > mitochondrial phosphatidylserine decarboxylation pathway > membrane juxtaposition-dependent route > MICOS complex
